Adenosylcobalamin biosynthesis in Tautonia plasticadhaerens

Class: Cofactor biosynthesis. Proteins placed by automatic annotation (unreviewed entries).

Sub-pathway: adenosylcobalamin from cob(II)yrinate a,c-diamide
Step 2 of 7: corrinoid adenosyltransferase (EC 2.5.1.17). Genes: yvqK (ElP_64750, A0A518HCF4)
  2 cob(II)yrinate a,c diamide + reduced [electron-transfer flavoprotein] + 2 ATP = 2 adenosylcob(III)yrinate a,c-diamide + 2 triphosphate + oxidized [electron-transfer flavoprotein] + 3 H(+) [RHEA:11528]
  2 cob(II)alamin + reduced [electron-transfer flavoprotein] + 2 ATP = 2 adenosylcob(III)alamin + 2 triphosphate + oxidized [electron-transfer flavoprotein] + 3 H(+) [RHEA:28671]

Not placed at a step:
Other members. Genes: cobL (ElP_06420, A0A518GW36)
